Porphyrin metabolism - Corynebacterium rhinophilum
KEGG pathway crhn00860
Organism: Corynebacterium rhinophilum (Prokaryotes > Bacteria > Actinomycetota > Corynebacterium)
Projected from a reference pathway through KEGG orthologs, so not all of it need apply to this organism.
Only part of this genome's gene assignments is listed here.
Class: Metabolism > Metabolism of cofactors and vitamins

[Heme biosynthesis, plants and bacteria, glutamate => heme (module M00121, partly present)]
1. L-Glutamate => L-Glutamyl-tRNA(Glu). tRNA(Glu) + L-Glutamate + ATP <=> L-Glutamyl-tRNA(Glu) + Diphosphate + AMP (R05578, EC 6.1.1.17). Catalysed by glutamyl-tRNA synthetase: gluQRS (QP973_000990), gltX (QP973_005715).
2. L-Glutamyl-tRNA(Glu) => (S)-4-Amino-5-oxopentanoate. Reaction R04109.
3. (S)-4-Amino-5-oxopentanoate => 5-Aminolevulinate. 5-Aminolevulinate <=> (S)-4-Amino-5-oxopentanoate (R02272, EC 5.4.3.8). Catalysed by glutamate-1-semialdehyde 2,1-aminomutase: hemL (QP973_001675).
4. 5-Aminolevulinate => Porphobilinogen. 2 5-Aminolevulinate <=> Porphobilinogen + 2 H2O (R00036, EC 4.2.1.24). Catalysed by porphobilinogen synthase: hemB (QP973_001640).
5. Porphobilinogen => Hydroxymethylbilane. 4 Porphobilinogen + H2O <=> Hydroxymethylbilane + 4 Ammonia (R00084, EC 2.5.1.61). Catalysed by hydroxymethylbilane synthase: hemC (QP973_001630).
6. Hydroxymethylbilane => Uroporphyrinogen III. Reaction R03165.
7. Uroporphyrinogen III => Coproporphyrinogen III. Uroporphyrinogen III <=> Coproporphyrinogen III + 4 CO2 (R03197, EC 4.1.1.37). Catalysed by uroporphyrinogen decarboxylase: hemE (QP973_001655).
8. Coproporphyrinogen III => Protoporphyrinogen IX. Reaction R03220 or R06895.
9. Protoporphyrinogen IX => Protoporphyrin. Reaction R03222 or R09489 or R12605.
10. Protoporphyrin => Heme. Reaction R00310.

[Further reactions]
- Uroporphyrinogen III => Precorrin 2. 2 S-Adenosyl-L-methionine + Uroporphyrinogen III <=> 2 S-Adenosyl-L-homocysteine + Precorrin 2 (R03194, EC 2.1.1.107). Catalysed by uroporphyrin-III C-methyltransferase: cobA (QP973_003265).
- Uroporphyrinogen I => Coproporphyrinogen I. Uroporphyrinogen I <=> Coproporphyrinogen I + 4 CO2 (R04972, EC 4.1.1.37). Catalysed by uroporphyrinogen decarboxylase: hemE.
